RNA polymerase in Phototrophicus methaneseepsis ZRK33

Genome GCF_015500095.1 (Chloroflexota); 5 of 16 orthologous groups present.

- RpoA, DNA-directed RNA polymerase, alpha subunit/40 kD subunit (COG0202): G4Y79_RS10755 (WP_228845476.1, 336 aa)
- RpoB, DNA-directed RNA polymerase, beta subunit/140 kD subunit (COG0085): G4Y79_RS10310 (WP_195172809.1, 1328 aa)
- RpoC, DNA-directed RNA polymerase, beta' subunit/160 kD subunit (COG0086): G4Y79_RS24545 (WP_228845288.1, 1523 aa)
- RpoD, DNA-directed RNA polymerase, sigma subunit (sigma70/sigma32) (COG0568): G4Y79_RS11100 (WP_195172950.1, 388 aa), G4Y79_RS13360 (WP_195168775.1, 420 aa)
- RpoE, DNA-directed RNA polymerase specialized sigma subunit, sigma24 family (COG1595): G4Y79_RS00485 (WP_195170950.1, 219 aa), G4Y79_RS02270 (WP_195171290.1, 212 aa), G4Y79_RS05735 (WP_195171943.1, 230 aa), G4Y79_RS06805 (WP_195172146.1, 206 aa), G4Y79_RS09365 (WP_195172628.1, 187 aa), G4Y79_RS10300 (WP_195172807.1, 211 aa), G4Y79_RS13220 (WP_195168748.1, 182 aa), G4Y79_RS13980 (WP_195168892.1, 189 aa), G4Y79_RS18030 (WP_195169646.1, 206 aa), G4Y79_RS20300 (WP_195170076.1, 216 aa), G4Y79_RS22035 (WP_195170401.1, 196 aa), G4Y79_RS22100 (WP_228845335.1, 232 aa), G4Y79_RS22275 (WP_195170447.1, 213 aa), G4Y79_RS23760 (WP_195170735.1, 241 aa)
Not found in this genome: RpoE (COG3343), RpoEps (COG5503), RpoF (COG1460), RpoN (COG1508), RpoZ (COG1758), FliA (COG1191), RPB5 (COG2012), RPB7 (COG1095), RPB9 (COG1594), RPB11 (COG1761), RPC10 (COG1996)
